# Protein homeostasis > autophagy > phagophore expansion > ATG8-binding cargo receptor activities > cargo receptor protein (ATI3)

Organism: Medicago truncatula
Source: MapMan bin assignment (PLAZA 5.0)

Genes assigned to this bin (3):
- Medtr2g091180
- Medtr4g079720
- Medtr8g463800

Identifier: 19.3.3.1.3
Parent bin: Protein homeostasis > autophagy > phagophore expansion > ATG8-binding cargo receptor activities
